One subsystem of 1756987.3 (emmamglass/ProbioticsAndWomensHealth), a genome-scale metabolic model of Peptoniphilus vaginalis: 3 reactions and 4 genes.
The model file names no subsystems; reactions are grouped by the subsystem or pathway that their identifiers have in BiGG, VMH, KEGG or MetaCyc, so a group may be only a fragment of its pathway.
Identifiers like fpa:FPR_06350 are KEGG genes, often of other species, which seem to stand in for this genome's matching genes.

reaction | equation | compartment | EC | gene rule | PMID
Udp-N-Acetyl-D-Glucosamine:2-Deoxystreptamine N-Acetyl-D-Glucosaminyltransferase | 2-Deoxystreptamine + UDP-N-acetylglucosamine <=> 2'-N-Acetylparomamine + UDP | cytosol | 2.4.1.-, 2.4.1.283 | ag:BAE07063 | -
FMNH2:NAD+ oxidoreductase | NAD + FMNH2 <=> NADH + FMN + H+ | cytosol | 1.5.1.-, 1.5.1.29, 1.5.1.39 | fpa:FPR_06350 or smf:Smon_1230 or nir:NSED_03660 | -
FMN reductase | NADPH + FMN + H+ <=> NADP + FMNH2 | cytosol | 1.5.1.-, 1.5.1.29, 1.5.1.38 | fpa:FPR_06350 or smf:Smon_1230 or nir:NSED_03660 | -

Genes: fpa:FPR_06350, smf:Smon_1230, nir:NSED_03660, ag:BAE07063

Subsystem: Butirosin and neomycin biosynthesis